D-mannose degradation

Organism: Zea mays NC350
Source: MaizeGDB_E2P2_NC350 E2P2 pathway table (computationally predicted pathway/genome database)

Identifier: MANNCAT-PWY
Pathway class: D-Mannose-Degradation
Linked pathways: β-D-fructofuranose 6-phosphate -> glycolysis II (from fructose 6-phosphate)
Evidence in the reference record: experimental

Summary (from the reference record of this pathway):
Note: The existence of this pathway has been computationally predicted in more than one plant species. The set of predicted target species can be identified by clicking on the computer icon in the upper right corner of the pathway page and reading the CURATOR11 references. Preliminary reviews by PMN curators, based on various criteria, indicate that the pathway might be relevant in the predicted target species. Nevertheless, experimental evidence to support the existence of this pathway in these species was not found through a literature scan. General Information: There is no convincing evidence for the occurence of free mannose in plants other than during the breakdown of reserve mannans of seeds and the storage mannans of certain vegetative organs. Release of free mannose from storage polymers requires the cooperative activity of α-glycosidases, β-mannanases and β-mannosidases (for review, see ). Nevertheless, D-mannose is a common constituent of carbohydrates and glycoproteins in the cell wall. Following a study of two hexokinases (HKs) in spinach (hexokinases I and II), which were shown to have very low apparent Km values for mannose and high mannokinase activity, it was postulated that those enzymes might contribute to an apparent lack of free mannose in green leaves. In general, mannose is transported into the cell and phosphorylated by HK with an efficiency comparable to glucose. However, the metabolism of α-D-mannose 6-phosphate by either hexose phosphate isomerase (as depicted in this pathway; EC 5.3.1.8) or hexose-6-phosphate dehydrogenase is inefficient (for review, see [PMID 7827498]).

Reactions in order:
1. an [HPr protein]-Nπ-phospho-L-histidine [in] + D-mannopyranose [out] => D-mannopyranose 6-phosphate [in] + an [HPr]-L-histidine [in] (EC 2.7.1.191; TRANS-RXN-165; location: inner membrane (sensu Gram-negative Bacteria))
   no enzyme is linked to this step in the database
2. D-mannopyranose 6-phosphate <=> β-D-fructofuranose 6-phosphate (EC 5.3.1.8; MANNPISOM-RXN)
   enzyme: mannose-6-phosphate isomerase, encoded by Zm00036ab091440, Zm00036ab129150, Zm00036ab172380, Zm00036ab235860, Zm00036ab345560

Genes (5): Zm00036ab091440, Zm00036ab129150, Zm00036ab172380, Zm00036ab235860, Zm00036ab345560
